# Cellular respiration > pyruvate oxidation

Organism: Tarenaya hassleriana
Source: MapMan bin assignment (PLAZA 5.0)

Cellular respiration > pyruvate oxidation > mitochondrial pyruvate dehydrogenase complex (16):
- THA.LOC104798546
- THA.LOC104802717
- THA.LOC104808262
- THA.LOC104808849
- THA.LOC104810360
- THA.LOC104818858
- THA.LOC104818862
- THA.LOC104819639
- THA.LOC104820322
- THA.LOC104822067
- THA.LOC104822644
- THA.LOC104822773
- THA.LOC104823502
- THA.LOC104825031
- THA.LOC104825476
- THA.LOC104827107

Identifier: 2.2
Parent bin: Cellular respiration
Child terms with annotated genes: Cellular respiration > pyruvate oxidation > mitochondrial pyruvate dehydrogenase complex (16)
